A KEGG organism pathway
Organism: Shigella boydii CDC 3083-94 (serotype 18) (Prokaryotes > Bacteria > Enterobacteria > Shigella)
Derived from the reference map by orthology, which does not show that the pathway is active here.

Genes
  nth (SbBS512_E1822): endonuclease III [K10773; EC 3.2.2.-, 4.2.99.18]
  ung (SbBS512_E2956): uracil-DNA glycosylase [K03648; EC 3.2.2.27]
  mutY (SbBS512_E3394): A/G-specific adenine glycosylase [K03575; EC 3.2.2.31]
  mutM (SbBS512_E4060): formamidopyrimidine-DNA glycosylase [K10563; EC 3.2.2.23, 4.2.99.18]
  nei (SbBS512_E0632): endonuclease VIII [K05522; EC 3.2.2.-, 4.2.99.18]
  alkA (SbBS512_E1164): DNA-3-methyladenine glycosylase 2 [K01247; EC 3.2.2.21]
  tag (SbBS512_E3977): DNA-3-methyladenine glycosylase I [K01246; EC 3.2.2.20]
  mug (SbBS512_E3504): G/U mismatch-specific DNA glycosylase [K03649; EC 3.2.2.28]
  xth (SbBS512_E1997): exodeoxyribonuclease III [K01142; EC 3.1.11.2]
  nfo (SbBS512_E0807): endonuclease 4 [K01151; EC 3.1.21.2]
  polA (SbBS512_E4337): DNA polymerase I [K02335; EC 2.7.7.7]
  recJ (SbBS512_E3312): single-stranded-DNA-specific exonuclease RecJ [K07462; EC 3.1.-.-]

This pathway is Base excision repair - Shigella boydii CDC 3083-94 (serotype 18).
KEGG pathway sbc03410
Class: Genetic Information Processing > Replication and repair
